L-lysine biosynthesis via DAP pathway in Proteus mirabilis HI4320

Class: Amino-acid biosynthesis. Proteins placed by automatic annotation (unreviewed entries).

Sub-pathway: (S)-tetrahydrodipicolinate from L-aspartate
Step 1 of 4: aspartate kinase (EC 2.7.2.4). Genes: lysC (PMI2755, B4EYR9)
  L-aspartate + ATP = 4-phospho-L-aspartate + ADP [RHEA:23776]
Step 1 of 4: aspartate kinase (EC 2.7.2.4); homoserine dehydrogenase (EC 1.1.1.3). Genes: thrA (PMI0001, B1VJ39)
  L-aspartate + ATP = 4-phospho-L-aspartate + ADP [RHEA:23776]
  L-homoserine + NAD(+) = L-aspartate 4-semialdehyde + NADH + H(+) [RHEA:15757]
  L-homoserine + NADP(+) = L-aspartate 4-semialdehyde + NADPH + H(+) [RHEA:15761]
Step 1 of 4: aspartate kinase (EC 2.7.2.4); homoserine dehydrogenase (EC 1.1.1.3). Genes: metL (PMI3224, B4F180)
  L-aspartate + ATP = 4-phospho-L-aspartate + ADP [RHEA:23776]
  L-homoserine + NADP(+) = L-aspartate 4-semialdehyde + NADPH + H(+) [RHEA:15761]
  L-homoserine + NAD(+) = L-aspartate 4-semialdehyde + NADH + H(+) [RHEA:15757]
Step 2 of 4: aspartate-semialdehyde dehydrogenase (EC 1.2.1.11). Genes: asd (PMI3136, B4F0U9)
  L-aspartate 4-semialdehyde + phosphate + NADP(+) = 4-phospho-L-aspartate + NADPH + H(+) [RHEA:24284]
Step 3 of 4: 4-hydroxy-tetrahydrodipicolinate synthase (EC 4.3.3.7). Genes: dapA (PMI1564, B4EY78)
  L-aspartate 4-semialdehyde + pyruvate = (2S,4S)-4-hydroxy-2,3,4,5-tetrahydrodipicolinate + H2O + H(+) [RHEA:34171]

Sub-pathway: DL-2,6-diaminopimelate from (S)-tetrahydrodipicolinate
Step 1 of 1: diaminopimelate dehydrogenase (EC 1.4.1.16). Genes: PMI0150 (B4EU88)
  meso-2,6-diaminopimelate + NADP(+) + H2O = (S)-2-amino-6-oxoheptanedioate + NH4(+) + NADPH + H(+) [RHEA:13561]

Sub-pathway: L-lysine from DL-2,6-diaminopimelate
Step 1 of 1: diaminopimelate decarboxylase (EC 4.1.1.20). Genes: lysA (PMI0347, B4EUS9)
  meso-2,6-diaminopimelate + H(+) = L-lysine + CO2 [RHEA:15101]

Sub-pathway: LL-2,6-diaminopimelate from (S)-tetrahydrodipicolinate (succinylase route)
Step 2 of 3: succinyldiaminopimelate transaminase (EC 2.6.1.17); acetylornithine transaminase (EC 2.6.1.11). Genes: argD (PMI2821, B4EZ61)
  N-succinyl-(2S,6S)-2,6-diaminopimelate + 2-oxoglutarate = (S)-2-succinylamino-6-oxoheptanedioate + L-glutamate [RHEA:11960]
  N(2)-acetyl-L-ornithine + 2-oxoglutarate = N-acetyl-L-glutamate 5-semialdehyde + L-glutamate [RHEA:18049]
